Lelliottia_amnigena_S28_bc28__testmultiplegenomes_RAST_fbamodel_SEED_model (TheMEMOLab/SalmonMicrobialGenomeAtlas_SMGA): molybdenum cofactor biosynthesis
Organism: Lelliottia amnigena
6 reactions and 6 genes.
The model file names no subsystems; reactions are grouped by the subsystem or pathway that their identifiers have in BiGG, VMH, KEGG or MetaCyc, so a group may be only a fragment of its pathway.

reaction | equation | compartment | EC | gene rule | PMID
adenylyltransferase and sulfurtransferase MOCS3 | PPi + Carboxyadenylated-MPT-synthases → ATP + MPT Synthases | cytosol_0 | 2.7.7.80 | Lelliottia_amnigena_S28_bc28__testmultiplegenomes.RAST.CDS.906 | -
thiocarboxylated molybdopterin synthase cyclic pyranopterin monophosphate sulfurtransferase | Molybdopterin + 2 MPT Synthases → H2O + 8-amino-2,12,12-trihydroxy-4,4a,5a,6,9,10,11,11a,12,12a-decahydro-[1,3,2]dioxaphosphinino[4',5':5,6]pyrano[3,2-g]pteridine 2-oxide + 2 Thiocarboxylated-MPT-synthases | cytosol_0 | 2.8.1.12 | Lelliottia_amnigena_S28_bc28__testmultiplegenomes.RAST.CDS.956 | -
rxn45996_c0 | H2O + (8S)-3',8-cyclo-7,8-dihydroguanosine 5'-triphosphate ⇌ PPi + 8-amino-2,12,12-trihydroxy-4,4a,5a,6,9,10,11,11a,12,12a-decahydro-[1,3,2]dioxaphosphinino[4',5':5,6]pyrano[3,2-g]pteridine 2-oxide | cytosol_0 | 4.6.1.17 | Lelliottia_amnigena_S28_bc28__testmultiplegenomes.RAST.CDS.958 | -
rxn45425_c0 | S-Adenosyl-L-methionine + GTP + A(H2) ⇌ L-Methionine + H+ + 5'-Deoxyadenosine + an oxidized electron carrier + (8S)-3',8-cyclo-7,8-dihydroguanosine 5'-triphosphate | cytosol_0 | 4.1.99.22 | Lelliottia_amnigena_S28_bc28__testmultiplegenomes.RAST.CDS.960 | -
ATP:molybdopterin adenylyltransferase | ATP + Molybdopterin ⇌ PPi + 5'-O-{[({[(5aR,8R,9aR)-2-amino-4-oxo-6-sulfanyl-7-sulfido-3,5,5a,8,9a,10-hexahydro-4H-pyrano[3,2-g]pteridin-8-yl]methoxy}phosphinato)oxy]phosphinato}adenosine | cytosol_0 | 2.7.7.75 | Lelliottia_amnigena_S28_bc28__testmultiplegenomes.RAST.CDS.1649 | -
adenylyl molybdopterin molybdate molybdate transferase AMP forming | H+ + Molybdate + 5'-O-{[({[(5aR,8R,9aR)-2-amino-4-oxo-6-sulfanyl-7-sulfido-3,5,5a,8,9a,10-hexahydro-4H-pyrano[3,2-g]pteridin-8-yl]methoxy}phosphinato)oxy]phosphinato}adenosine → H2O + AMP + Mo-molybdopterin | cytosol_0 | 2.10.1.1 | Lelliottia_amnigena_S28_bc28__testmultiplegenomes.RAST.CDS.905 | -

Genes: Lelliottia_amnigena_S28_bc28__testmultiplegenomes.RAST.CDS.906, Lelliottia_amnigena_S28_bc28__testmultiplegenomes.RAST.CDS.960, Lelliottia_amnigena_S28_bc28__testmultiplegenomes.RAST.CDS.958, Lelliottia_amnigena_S28_bc28__testmultiplegenomes.RAST.CDS.905, Lelliottia_amnigena_S28_bc28__testmultiplegenomes.RAST.CDS.956, Lelliottia_amnigena_S28_bc28__testmultiplegenomes.RAST.CDS.1649